Tyrosine metabolism - Weissella hellenica
KEGG pathway whe00350
Organism: Weissella hellenica (Prokaryotes > Bacteria > Bacilli > Weissella)
Projected from a reference pathway through KEGG orthologs, so not all of it need apply to this organism.
Class: Metabolism > Amino acid metabolism

Reactions:
2-Hydroxyhepta-2,4-dienedioate => 2,4-Dihydroxyhept-2-enedioate. 2-Hydroxyhepta-2,4-dienedioate + H2O <=> 2,4-Dihydroxyhept-2-enedioate (R06897, EC 4.2.1.-). Catalysed by 2-oxo-hept-3-ene-1,7-dioate hydratase: EFA59_04185.
Succinate semialdehyde => Succinate. Succinate semialdehyde + NAD+ + H2O <=> Succinate + NADH + H+ (R00713, EC 1.2.1.16). Catalysed by succinate-semialdehyde dehydrogenase / glutarate-semialdehyde dehydrogenase: EFA59_08770.
Succinate semialdehyde => Succinate. Succinate semialdehyde + NADP+ + H2O <=> Succinate + NADPH + H+ (R00714, EC 1.2.1.16, 1.2.1.79). Catalysed by succinate-semialdehyde dehydrogenase / glutarate-semialdehyde dehydrogenase: EFA59_08770.
2-Oxohept-3-enedioate => 2,4-Dihydroxyhept-2-enedioate. 2-Oxohept-3-enedioate + H2O <=> 2,4-Dihydroxyhept-2-enedioate (R04132, EC 4.2.1.-). Catalysed by 2-oxo-hept-3-ene-1,7-dioate hydratase: EFA59_04185.
3,4-Dihydroxyphenylethyleneglycol <=> 3,4-Dihydroxymandelaldehyde. 3,4-Dihydroxyphenylethyleneglycol + NAD+ <=> 3,4-Dihydroxymandelaldehyde + NADH + H+ (R04880, EC 1.1.1.1). Catalysed by acetaldehyde dehydrogenase / alcohol dehydrogenase: EFA59_08335; alcohol dehydrogenase, propanol-preferring: adhP (EFA59_01590).
